# Fatty Acid Oxidation (Laurate) (PW684204)

Organism: Veillonella atypica ACS-049-V-Sch6
Category: Metabolic
Propagated by homology from PW001020

## Summary
Fatty acid oxidation is also known as beta-oxidation. Fatty acids are an important energy source because they are anhydrous and can be reduced. Fatty acids are good sources of energy as they yield more energy than carbohydrates. The fatty acid oxidation pathway degrades fatty acids into acetyl-CoA under anaerobic and aerobic conditions. Enzymes of this pathway can process short and long chain fatty acids. The first step in the pathway is the conversion of acyl-CoA to enoyl-CoA. The pathway continues in a cycle, each turn removing two carbon atoms from the input acyl-CoA to produce acetyl-CoA. Each turn also produces NADH.

## Reactions among these elements
1. Lauroyl-CoA + Hydrogen Ion + an oxidized electron-transfer flavoprotein  => (2E)-Dodecenoyl-CoA + Reduced electron-transfer flavoprotein

## Proteins
2-succinylbenzoate--CoA ligase; Acetyl-CoA acetyltransferase

## Genes in the diagram
menB, menE, HMPREF9321_0473, HMPREF9321_1154

## Compounds and other labels in the diagram
(2E)-Dodecenoyl-CoA; 3-Hydroxydodecanoyl-CoA; 3-Oxododecanoyl-CoA; Acetyl-CoA; Adenosine monophosphate; Adenosine triphosphate; an oxidized electron-transfer flavoprotein ; Coenzyme A; Decanoyl-CoA; Dodecanoic acid; Fatty acid; Hydrogen Ion; Lauroyl-CoA; NAD; NADH; Protein; Reduced electron-transfer flavoprotein; Water